MapMan bin: Cytoskeleton organisation > microfilament network > actin polymerisation > Arp2/3 actin polymerization initiation complex > component Arp2
Species: Tarenaya hassleriana
Database: MapMan bin assignment (PLAZA 5.0)
Identifier: 20.2.2.1.1
Parent bin: Cytoskeleton organisation > microfilament network > actin polymerisation > Arp2/3 actin polymerization initiation complex

Genes assigned to this bin (1):
- THA.LOC104825634
